MapMan bin: Redox homeostasis > glutathione-based redox regulation > glutathione S-transferase activities > class TCHQD glutathione S-transferase
Species: Durio zibethinus
Database: MapMan bin assignment (PLAZA 5.0)
Identifier: 10.3.3.6
Parent bin: Redox homeostasis > glutathione-based redox regulation > glutathione S-transferase activities

Genes assigned to this bin (1):
- Duzib041G0058
